Xam_Biomass&Xanthan(completed_mar15)_model (davidoctaviobotero/Xpm_metabolic_model): Tryptophan metabolism
Organism: Xanthomonas phaseoli pv. manihotis str. CIO151
8 reactions and 6 genes.
The model file names no subsystems; reactions are grouped by the subsystem or pathway that their identifiers have in BiGG, VMH, KEGG or MetaCyc, so a group may be only a fragment of its pathway.

1. 5-Hydroxy-L-tryptophan decarboxy-lyase (5HLTDL), EC 4.1.1.28
   CO2 + Serotonin <=> 5-Hydroxy-L-tryptophan + H+  (cytosol)
   Genes: 1185660.4.peg.850

2. 5-Hydroxykynurenamine decarboxy-lyase (5HXKYNDCL), EC 4.1.1.28
   5-Hydroxykynurenamine + CO2 <=> 5-Hydroxykynurenine + H+  (cytosol)
   Genes: 1185660.4.peg.850

3. Kynurenine 3 monooxygenase (KYN3OX), EC 1.14.13.9
   L Kynurenine C10H12N2O3 + H+ + Nicotinamide adenine dinucleotide phosphate - reduced + O2 => H2O + 3 Hydroxy L kynurenine C10H12N2O4 + Nicotinamide adenine dinucleotide phosphate  (cytosol)
   Genes: 1185660.4.peg.1457

4. 3 Hydroxy L kynurenine hydrolase (HKYNH), EC 3.7.1.3
   H2O + 3 Hydroxy L kynurenine C10H12N2O4 => 3 Hydroxyanthranilate C7H7NO3 + L-Alanine + H+  (cytosol)
   Genes: 1185660.4.peg.1458

5. 3 hydroxyanthranilate 3 4 dioxygenase (3HAO), EC 1.13.11.6
   3 Hydroxyanthranilate C7H7NO3 + O2 => 2 Amino 3 carboxymuconate semialdehyde C7H6NO5  (cytosol)
   Genes: 1185660.4.peg.1461 or 1185660.4.peg.1461

6. Quinolinate Synthase  Eukaryotic (QUILSYN)
   2 Amino 3 carboxymuconate semialdehyde C7H6NO5 => H2O + H+ + Quinolinate  (cytosol)
   Genes: 1185660.4.peg.1461

7. L-Tryptophan decarboxy-lyase (LTDCL), EC 4.1.1.28
   H+ + L-Tryptophan => CO2 + Tryptamine cytosol  (cytosol)
   Genes: 1185660.4.peg.850

8. L Tryptophanoxygen 2 3 oxidoreductase  decyclizing (TRPO2), EC 1.13.11.11, 1.13.11.52
   O2 + L-Tryptophan => L Formylkynurenine C11H12N2O4  (cytosol)
   Genes: (1185660.4.peg.419 or 1185660.4.peg.418) or (1185660.4.peg.419 or 1185660.4.peg.418)